# Glucosinolate biosynthesis - Nicotiana tomentosiformis
KEGG pathway nto00966
Organism: Nicotiana tomentosiformis (Eukaryotes > Plants > Eudicots > Nightshade family)
Projected from a reference pathway through KEGG orthologs, so not all of it need apply to this organism.
Class: Metabolism > Biosynthesis of other secondary metabolites

[Reactions]
- L-Leucine <=> 4-Methyl-2-oxopentanoate. L-Leucine + 2-Oxoglutarate <=> 4-Methyl-2-oxopentanoate + L-Glutamate (R01090, EC 2.6.1.42). Catalysed by branched-chain amino acid aminotransferase: 104120092, 104090227, 104090228, 104093427, 104112747, 104111592.
- L-Valine <=> 3-Methyl-2-oxobutanoic acid. L-Valine + 2-Oxoglutarate <=> 3-Methyl-2-oxobutanoic acid + L-Glutamate (R01214, EC 2.6.1.42). Catalysed by branched-chain amino acid aminotransferase: 104120092, 104090227, 104090228, 104093427, 104112747, 104111592.
- L-Isoleucine <=> (S)-3-Methyl-2-oxopentanoic acid. L-Isoleucine + 2-Oxoglutarate <=> (S)-3-Methyl-2-oxopentanoic acid + L-Glutamate (R02199, EC 2.6.1.42). Catalysed by branched-chain amino acid aminotransferase: 104120092, 104090227, 104090228, 104093427, 104112747, 104111592.
- Indolylmethylthiohydroximate => Indolylmethyl-desulfoglucosinolate. Indolylmethylthiohydroximate + UDP-glucose <=> Indolylmethyl-desulfoglucosinolate + UDP (R08164, EC 2.4.1.195). Catalysed by N-hydroxythioamide S-beta-glucosyltransferase: 104087891.
- 2-(2'-Methylthio)ethylmalic acid <=> 3-(2'-Methylthio)ethylmalic acid (R08620, EC 4.2.1.170). Catalysed by 3-isopropylmalate/(R)-2-methylmalate dehydratase large subunit: 104113497, 104086474, 104086475.
- 2-Oxo-5-methylthiopentanoic acid <=> Homomethionine. 2-Oxo-5-methylthiopentanoic acid + L-Amino acid <=> Homomethionine + 2-Oxo acid (R08622, EC 2.6.1.-). Catalysed by branched-chain amino acid aminotransferase: 104120092, 104090227, 104090228, 104093427, 104112747, 104111592.
- 4-Methylthiobutylthiohydroximate => 3-Methylthiopropyl-desulfoglucosinolate. 4-Methylthiobutylthiohydroximate + UDP-glucose <=> 3-Methylthiopropyl-desulfoglucosinolate + UDP (R08668, EC 2.4.1.195). Catalysed by N-hydroxythioamide S-beta-glucosyltransferase: 104087891.
- 2-(3'-Methylthio)propylmalic acid <=> 3-(3'-Methylthio)propylmalic acid (R08624, EC 4.2.1.170). Catalysed by 3-isopropylmalate/(R)-2-methylmalate dehydratase large subunit: 104113497, 104086474, 104086475.
- 2-Oxo-6-methylthiohexanoic acid <=> Dihomomethionine. 2-Oxo-6-methylthiohexanoic acid + L-Amino acid <=> Dihomomethionine + 2-Oxo acid (R08626, EC 2.6.1.-). Catalysed by branched-chain amino acid aminotransferase: 104120092, 104090227, 104090228, 104093427, 104112747, 104111592.
- 2-(4'-Methylthio)butylmalic acid <=> 3-(4'-Methylthio)butylmalic acid (R08628, EC 4.2.1.170). Catalysed by 3-isopropylmalate/(R)-2-methylmalate dehydratase large subunit: 104113497, 104086474, 104086475.
- 2-(5'-Methylthio)pentylmalic acid <=> 3-(5'-Methylthio)pentylmalic acid (R08634, EC 4.2.1.170). Catalysed by 3-isopropylmalate/(R)-2-methylmalate dehydratase large subunit: 104113497, 104086474, 104086475.
- 2-(6'-Methylthio)hexylmalic acid <=> 3-(6'-Methylthio)hexylmalic acid (R08641, EC 4.2.1.170). Catalysed by 3-isopropylmalate/(R)-2-methylmalate dehydratase large subunit: 104113497, 104086474, 104086475.
- 2-(7'-Methylthio)heptylmalic acid <=> 3-(7'-Methylthio)heptylmalic acid (R08645, EC 4.2.1.170). Catalysed by 3-isopropylmalate/(R)-2-methylmalate dehydratase large subunit: 104113497, 104086474, 104086475.
- Phenylacetothiohydroximate => Benzyl-desulfoglucosinolate. UDP-glucose + Phenylacetothiohydroximate <=> UDP + Desulfoglucotropeolin (R03213, EC 2.4.1.195). Catalysed by N-hydroxythioamide S-beta-glucosyltransferase: 104087891.
